Organism: Setaria viridis
Source: MapMan bin assignment (PLAZA 5.0)

Genes assigned to this bin (1):
- LOC117853077 (uncharacterized LOC117853077)

MapMan bin: RNA processing > pre-mRNA splicing > U2-type-intron-specific major spliceosome > U5 small nuclear ribonucleoprotein particle (snRNP) > protein factor (snRNP40/U5-40kDa)
Identifier: 16.2.1.4.3
Parent bin: RNA processing > pre-mRNA splicing > U2-type-intron-specific major spliceosome > U5 small nuclear ribonucleoprotein particle (snRNP)
